# Nicotinate and nicotinamide metabolism - Elizabethkingia anophelis NUHP1
KEGG pathway eao00760
Organism: Elizabethkingia anophelis NUHP1 (Prokaryotes > Bacteria > Bacteroidota > Elizabethkingia)
Projected from a reference pathway through KEGG orthologs, so not all of it need apply to this organism.
Class: Metabolism > Metabolism of cofactors and vitamins

## NAD biosynthesis, aspartate => quinolinate => NAD (module M00115, complete in this genome)
(1) L-Aspartate => Iminoaspartate. L-Aspartate + Oxygen <=> Iminoaspartate + Hydrogen peroxide (R00481, EC 1.4.3.16). Catalysed by L-aspartate oxidase: BD94_3806.
(2) Iminoaspartate => Quinolinate. Quinolinate + 2 H2O + Orthophosphate <=> Iminoaspartate + Glycerone phosphate (R04292, EC 2.5.1.72). Catalysed by quinolinate synthase: BD94_0374.
(3) Quinolinate => Nicotinate D-ribonucleotide. Nicotinate D-ribonucleotide + Diphosphate + CO2 <=> Quinolinate + 5-Phospho-alpha-D-ribose 1-diphosphate (R03348, EC 2.4.2.19). Catalysed by nicotinate-nucleotide pyrophosphorylase (carboxylating): BD94_3808.
(4) Nicotinate D-ribonucleotide <=> Deamino-NAD+. ATP + Nicotinate D-ribonucleotide <=> Diphosphate + Deamino-NAD+ (R03005, EC 2.7.7.18). Catalysed by nicotinate-nucleotide adenylyltransferase: BD94_3623.
(5) Deamino-NAD+ => NAD+. ATP + Deamino-NAD+ + Ammonia <=> AMP + Diphosphate + NAD+ (R00189, EC 6.3.1.5). Catalysed by NAD+ synthase: BD94_1231.

## Further reactions
- Succinate semialdehyde => Succinate. Succinate semialdehyde + NAD+ + H2O <=> Succinate + NADH + H+ (R00713, EC 1.2.1.16). Catalysed by succinate-semialdehyde dehydrogenase / glutarate-semialdehyde dehydrogenase: BD94_0329.
- Succinate semialdehyde => Succinate. Succinate semialdehyde + NADP+ + H2O <=> Succinate + NADPH + H+ (R00714, EC 1.2.1.16, 1.2.1.79). Catalysed by succinate-semialdehyde dehydrogenase / glutarate-semialdehyde dehydrogenase: BD94_0329.
- Nicotinate D-ribonucleotide <=> Nicotinate. Nicotinate D-ribonucleotide + Diphosphate + ADP + Orthophosphate <=> Nicotinate + 5-Phospho-alpha-D-ribose 1-diphosphate + ATP + H2O + H+ (R01724, EC 6.3.4.21). Catalysed by nicotinate phosphoribosyltransferase: BD94_3682.
- Nicotinate D-ribonucleotide => Nicotinate D-ribonucleoside. Nicotinate D-ribonucleotide + H2O <=> Nicotinate D-ribonucleoside + Orthophosphate (R03346, EC 3.1.3.5). Catalysed by 5'-nucleotidase: BD94_0692; 5'/3'-nucleotidase: BD94_0010.
- Nicotinate D-ribonucleoside <=> Nicotinate. Nicotinate D-ribonucleoside + Orthophosphate <=> Nicotinate + alpha-D-Ribose 1-phosphate + H+ (R02295, EC 2.4.2.1). Catalysed by purine-nucleoside phosphorylase: BD94_0690.
- Nicotinamide => Nicotinate. Nicotinamide + H2O <=> Nicotinate + Ammonia (R01268, EC 3.5.1.19). Catalysed by nicotinamidase/pyrazinamidase: BD94_2031.
- Nicotinamide D-ribonucleotide <=> NAD+. ATP + Nicotinamide D-ribonucleotide <=> Diphosphate + NAD+ (R00137, EC 2.7.7.18). Catalysed by nicotinate-nucleotide adenylyltransferase: BD94_3623.
- NAD+ => NADP+. ATP + NAD+ <=> ADP + NADP+ (R00104, EC 2.7.1.23). Catalysed by NAD+ kinase: BD94_3959.
- NAD+ => Nicotinamide. NAD+ + Histone N6-acetyl-L-lysine + H2O <=> Nicotinamide + Histone-L-lysine + O-Acetyl-ADP-ribose + H+ (R10633, EC 2.3.1.286). Catalysed by NAD-dependent protein deacetylase/lipoamidase: BD94_2444.
- NAD+ => Nicotinamide. NAD+ + Protein N6-acetyl-L-lysine + H2O <=> Nicotinamide + Protein lysine + O-Acetyl-ADP-ribose + H+ (R10634, EC 2.3.1.286). Catalysed by NAD-dependent protein deacetylase/lipoamidase: BD94_2444.
- Nicotinamide D-ribonucleotide => Nicotinamide-beta-riboside. Nicotinamide D-ribonucleotide + H2O <=> Nicotinamide-beta-riboside + Orthophosphate (R02323, EC 3.1.3.5). Catalysed by 5'-nucleotidase: BD94_0692; 5'/3'-nucleotidase: BD94_0010.
- Nicotinamide-beta-riboside <=> Nicotinamide. Nicotinamide-beta-riboside + Orthophosphate <=> Nicotinamide + alpha-D-Ribose 1-phosphate (R02294, EC 2.4.2.1). Catalysed by purine-nucleoside phosphorylase: BD94_0690.

## Compounds on the reference map, across all species
NAD+; NADP+; Pyruvate; Succinate; L-Aspartate; Glycerone phosphate; Fumarate; Nicotinamide; Propanoate; Succinate semialdehyde; Nicotinate; 4-Aminobutanoate; Nicotinamide D-ribonucleotide; Nicotine; Deamino-NAD+; 2,3-Dimethylmaleate; 6-Hydroxynicotinate; (S)-6-Hydroxynicotine; 2,5-Dihydroxypyridine; Nicotinate D-ribonucleotide; 6-Hydroxypseudooxynicotine; Maleic acid; Maleamate; Methylitaconate; 1-Methylnicotinamide; 2-Methyleneglutarate; (R)-6-Hydroxynicotine; 2,6-Dihydroxypyridine; Nicotinamide-beta-riboside; 2,3,6-Trihydroxypyridine; (2R,3S)-2,3-Dimethylmalate; Quinolinate; 6-Oxo-1,4,5,6-tetrahydronicotinate; Nicotinurate; Iminoaspartate; Nicotinate D-ribonucleoside; N1-Methyl-2-pyridone-5-carboxamide; N1-Methyl-4-pyridone-5-carboxamide; 1-Methylpyrrolinium; 2,6-Dihydroxynicotinate; 2,6-Dihydroxypseudooxynicotine; 4-Methylaminobutyrate; 2,6-Dihydroxy-N-methylmyosmine; Blue pigment; 2-Formylglutarate; (R)-Nicotine; (S)-2-(Hydroxymethyl)glutarate; N-Formylmaleamic acid; 4-Oxo-1-(3-pyridyl)-1-butanone; 3-Succinoylpyridine; 6-Hydroxy-3-succinoylpyridine; Pseudooxynicotine; 3,3'-Bipyridine-2,2',5,5',6,6'-hexol; 5-(N-Methyl-4,5-dihydro-1H-pyrrol-2-yl)pyridin-2-ol; N-Methylmyosmine

## Modules complete in this genome
- NAD biosynthesis, aspartate => quinolinate => NAD (M00115)

## Related pathways
- Citrate cycle (TCA cycle); Alanine, aspartate and glutamate metabolism; Tryptophan metabolism; Pyruvate metabolism; C5-Branched dibasic acid metabolism
